Protein homeostasis > ubiquitin-proteasome system > membrane-associated protein degradation > ER-associated protein degradation (ERAD) > delivery to proteasome > ubiquitin shuttling factor (RAD23)
Olea europaea, MapMan bin assignment (PLAZA 5.0)

Identifier: 19.2.4.2.4.1
Parent bin: Protein homeostasis > ubiquitin-proteasome system > membrane-associated protein degradation > ER-associated protein degradation (ERAD) > delivery to proteasome

Genes assigned to this bin (6):
Oeu003108.1, Oeu008048.1, Oeu033720.1, Oeu051547.1, Oeu050370.2, Oeu033731.3
